Protein homeostasis > ubiquitin-proteasome system > ubiquitin-fold protein conjugation > Cullin-based ubiquitylation complexes > SKP1-CUL1-FBX (SCF) E3 ubiquitin ligase complexes
Lotus japonicus, MapMan bin assignment (PLAZA 5.0)

Identifier: 19.2.2.8.1
Parent bin: Protein homeostasis > ubiquitin-proteasome system > ubiquitin-fold protein conjugation > Cullin-based ubiquitylation complexes
Child terms with annotated genes: Protein homeostasis > ubiquitin-proteasome system > ubiquitin-fold protein conjugation > Cullin-based ubiquitylation complexes > SKP1-CUL1-FBX (SCF) E3 ubiquitin ligase complexes > scaffold component CUL1/CUL2 (3); Protein homeostasis > ubiquitin-proteasome system > ubiquitin-fold protein conjugation > Cullin-based ubiquitylation complexes > SKP1-CUL1-FBX (SCF) E3 ubiquitin ligase complexes > target protein binding component SKP1/ASK1 (11); Protein homeostasis > ubiquitin-proteasome system > ubiquitin-fold protein conjugation > Cullin-based ubiquitylation complexes > SKP1-CUL1-FBX (SCF) E3 ubiquitin ligase complexes > UBQ-E2-recruiting component RBX1 (3); Protein homeostasis > ubiquitin-proteasome system > ubiquitin-fold protein conjugation > Cullin-based ubiquitylation complexes > SKP1-CUL1-FBX (SCF) E3 ubiquitin ligase complexes > F-BOX substrate adaptor activities (83); Protein homeostasis > ubiquitin-proteasome system > ubiquitin-fold protein conjugation > Cullin-based ubiquitylation complexes > SKP1-CUL1-FBX (SCF) E3 ubiquitin ligase complexes > adaptor protein exchange factor (CAND1) (1)

Protein homeostasis > ubiquitin-proteasome system > ubiquitin-fold protein conjugation > Cullin-based ubiquitylation complexes > SKP1-CUL1-FBX (SCF) E3 ubiquitin ligase complexes > scaffold component CUL1/CUL2 (3):
Lj1g0006325 Lj4g0007474 Lj6g0024853

Protein homeostasis > ubiquitin-proteasome system > ubiquitin-fold protein conjugation > Cullin-based ubiquitylation complexes > SKP1-CUL1-FBX (SCF) E3 ubiquitin ligase complexes > target protein binding component SKP1/ASK1 (11):
Lj1g0004586, Lj5g0015812, Lj4g0007372, Lj5g0025025, Lj4g0001187, Lj3g0011404, Lj5g0024573, Lj2g0012289, Lj4g0010008, Lj2g0021209, Lj3g0004247

Protein homeostasis > ubiquitin-proteasome system > ubiquitin-fold protein conjugation > Cullin-based ubiquitylation complexes > SKP1-CUL1-FBX (SCF) E3 ubiquitin ligase complexes > UBQ-E2-recruiting component RBX1 (3):
Lj3g0021936 Lj3g0008163 Lj3g0003676

Protein homeostasis > ubiquitin-proteasome system > ubiquitin-fold protein conjugation > Cullin-based ubiquitylation complexes > SKP1-CUL1-FBX (SCF) E3 ubiquitin ligase complexes > F-BOX substrate adaptor activities (83):
Lj1g0000041, Lj1g0000526, Lj1g0001411, Lj1g0001568, Lj1g0001712, Lj1g0002235, Lj1g0002475, Lj1g0002866, Lj1g0004080, Lj1g0004319, Lj1g0004366, Lj1g0004628, Lj1g0005957, Lj1g0006789, Lj1g0007056, Lj1g0007597, Lj1g0014198, Lj1g0014794, Lj1g0016208, Lj1g0021192, Lj1g0023224, Lj1g0023277, Lj1g0023827, Lj1g0024236, Lj1g0025325,
Lj1g0027415, Lj2g0005081, Lj2g0007827, Lj2g0008244, Lj2g0018871, Lj2g0019500, Lj2g0022361, Lj2g0023053, Lj2g0025952, Lj2g0026007, Lj2g0027921, Lj2g0028230, Lj3g0000411, Lj3g0003098, Lj3g0007984, Lj3g0011633, Lj3g0012550, Lj3g0013196, Lj3g0014359, Lj3g0018906, Lj3g0024240, Lj3g0026743, Lj3g0026954, Lj4g0001610, Lj4g0002358,
Lj4g0003896, Lj4g0007807, Lj4g0011279, Lj4g0021109, Lj4g0025683, Lj4g0025766, Lj4g0026547, Lj5g0004151, Lj5g0004910, Lj5g0005331, Lj5g0009403, Lj5g0011900, Lj5g0015963, Lj5g0016065, Lj5g0016746, Lj5g0021290, Lj5g0027346, Lj6g0001868, Lj6g0008383, Lj6g0009082, Lj6g0010833, Lj6g0011599, Lj6g0014268, Lj6g0014323, Lj6g0014531,
Lj6g0015131, Lj6g0017026, Lj6g0019161, Lj6g0019357, Lj6g0021912, Lj6g0027065, Lj6g0027783, LjContig00564g0015742

Protein homeostasis > ubiquitin-proteasome system > ubiquitin-fold protein conjugation > Cullin-based ubiquitylation complexes > SKP1-CUL1-FBX (SCF) E3 ubiquitin ligase complexes > adaptor protein exchange factor (CAND1) (1):
Lj4g0008829
